Galactose metabolism in Ciceribacter ferrooxidans

Class: Carbohydrate metabolism. Proteins placed by automatic annotation (unreviewed entries).

Member: UDP-glucose 4-epimerase (EC 5.1.3.2). Genes: galE (EUU22_18810, A0A4Q2SW89), galE (EUU22_00825, A0A4Q2TWR7)
  UDP-alpha-D-glucose = UDP-alpha-D-galactose [RHEA:22168]
